Protein modification > lipidation > glycophosphatidylinositol (GPI) anchor addition > GPI pre-assembly > mannosyltransferase-III *(PIG-B)
Solanum tuberosum, MapMan bin assignment (Mercator4 v7, UniTato)

Identifier: 18.3.1.1.5
Parent bin: Protein modification > lipidation > glycophosphatidylinositol (GPI) anchor addition > GPI pre-assembly

Genes assigned to this bin (1):
- Soltu.DM.07G001440
